TCA cycle in Williamsia muralis NBRC 105860
Subsystem of EMBL GEMs Williamsia muralis NBRC 105860, a genome-scale metabolic model of Williamsia muralis NBRC 105860. It holds 3 reactions and 6 genes.
The model file names no subsystems; reactions are grouped by the subsystem or pathway that their identifiers have in BiGG, VMH, KEGG or MetaCyc, so a group may be only a fragment of its pathway.

1. Pyruvate carboxylase (PC), EC 6.4.1.1
   ATP + Bicarbonate + Pyruvate -> ADP + H+ + Oxaloacetate + Phosphate  (cytosol)
   Genes: WP_062797927.1 or WP_062800127.1

2. Pyruvate dehydrogenase (dihydrolipoamide dehydrogenase) reversible (PDHcr), EC 1.8.1.4
   NAD+ + Dihydrolipoamide -> H+ + NADH + Lipoamide  (cytosol)
   Genes: WP_062795841.1 or WP_084247915.1 or (WP_062799036.1 and WP_062800095.1)

3. Oxoglutarate dehydrogenase (lipoamide) (AKGDa), EC 1.2.4.2
   2-Oxoglutarate + H+ + Lipoamide <-> CO2 + S Succinyldihydrolipoamide  (cytosol)